glutathione biosynthesis

Organism: Solanum tuberosum
Source: PotatoCyc_SGN Gramene table (computationally predicted pathway/genome database)

Identifier: GLUTATHIONESYN-PWY
Pathway class: Reductant Biosynthesis
Part of: γ-glutamyl cycle
Evidence in the reference record: experimental

Summary (from the reference record of this pathway):
General background: The tripeptide thiol glutathione (GSH; L-γ-glutamyl-L-cysteinylglycine) is ubiquitous in the vast majority of organisms. It is considered the most abundant low-molecular weight plant thiol reaching concentrations up to 2-3 mM in the cytoplasm [PMID 11489184]. In plants glutathione is linked to many processes, particularly to such involved in protection against a variety of environmental stresses [PMID 1530873]. Glutathione is an antioxidant that counteracts reactive oxygen species thus reducing oxidative stress. It is recognized as a major player in detoxifying xenobiotics [PMID 16665956] by forming less reactive or storage conjugates catalyzed by GHS S-transferases [PMID 15012285]. Glutathione has also been reported to detoxify air pollutants such as ozone and sulfur dioxide [PMID 16668420]. GHS is discussed as important storage form of reduced sulfur regulating inter-organ sulfur allocation and its biosynthesis seems to be coupled with the sulfate assimilation pathway (see sulfate reduction II (assimilatory)) [PMID 12481075]. Moreover, glutathione appears to act as signaling compound and its homeostasis is crucial for various pathways involved in cellular defense and sulfur metabolism [PMID 11997376]. Another main function of glutathione is to dispose supra-optimal concentrations of heavy metals such as cadmium that might affect enzyme functions and metabolic networks in plants. As a precursor for phytochelatin, the principal metal-binding agent in plants, glutathione is considered a vital component for the detoxification of heavy metals [PMID 16594069] [PMID 11402187]. About the pathway: The biosynthesis of glutathione is universally catalyzed in all organisms by two enzymes, glutamate-cysteine ligase [PMID 7937837] [PMID 15180996] regarded as the rate-limiting step of the pathway [PMID 1112810] and glutathione synthetase [PMID 8612643] [PMID 8914526] [PMID 15302873]. Those two steps comprise the conversion of L- glutamate, L-cysteine, glycine and 2 ATP to glutathione. The regulation of the plant enzymes is unlike those reported from other eucaryotes. For the glutamate-cysteine ligase a conformational change has been observed as means to modify enzyme activities in response to redox conditions. That differs from mammalian enzymes that regulate activity through a regulatory subunit of the enzyme [PMID 15180996].

Reactions in order:
1. L-glutamate + L-cysteine + ATP => γ-L-glutamyl-L-cysteine + ADP + phosphate + H+ (EC 6.3.2.2; GLUTCYSLIG-RXN)
   enzyme: GAMMA-GLUTAMYLCYSTEINE SYNTHETASE, encoded by SGNU271263
2. glycine + γ-L-glutamyl-L-cysteine + ATP => glutathione + ADP + phosphate + H+ (EC 6.3.2.3; GLUTATHIONE-SYN-RXN)
   enzyme: GLUTATHIONE SYNTHETASE, encoded by SGNU277817, SGNU279130, SGNU282685

Genes (4): SGNU271263, SGNU277817, SGNU279130, SGNU282685
